Ralstonia syzygii subsp. celebesensis RKIBali001

Carbohydrate-active enzymes of this genome, by CAZy family (locus or protein name [GenBank protein]).
Taxonomy ID: 1310168
Lineage: cellular organisms; Bacteria; Pseudomonadati; Pseudomonadota; Betaproteobacteria; Burkholderiales; Burkholderiaceae; Ralstonia; Ralstonia solanacearum species complex; Ralstonia syzygii
Glycoside Hydrolases (GH) in 25 proteins; GlycosylTransferases (GT) in 20 proteins; Carbohydrate Esterases (CE) in 4 proteins; Carbohydrate-Binding Modules (CBM) in 9 proteins

GH3 (1): ACKZDW_01175 (NagZ) [XLV70793.1]
GH5 (1): ACKZDW_17855 [XLV71391.1]
GH18+CBM5 (1): ACKZDW_05560 (fragment) [XLV71184.1]
GH19 (1): ACKZDW_02590 [XLV71001.1]
GH23 (7): ACKZDW_16980 [XLV73856.1]; ACKZDW_04280 [XLV70294.1]; ACKZDW_00760 [XLV70739.1]; ACKZDW_12230 [XLV73159.1]; ACKZDW_13200 [XLV73287.1]; ACKZDW_01665 [XLV70862.1]; ACKZDW_18670 [XLV71503.1]
GH28 (1): ACKZDW_05245 [XLV70420.1]
GH31 (1): ACKZDW_01085 (fragment) [XLV71144.1]
GH73 (1): ACKZDW_22825 (FlgJ) [XLV72072.1]
GH88 (1): ACKZDW_00450 (fragment) [XLV70692.1]
GH103 (2): ACKZDW_23920 [XLV72216.1]; ACKZDW_01890 (MltB) [XLV70893.1]
GH104 (3): ACKZDW_08895 [XLV73771.1]; ACKZDW_10230 [XLV72892.1]; ACKZDW_20590 [XLV71785.1]
GH186 (1): ACKZDW_11485 [XLV73063.1]
GHnc (3): ACKZDW_05205 [XLV70414.1]; ACKZDW_11610 (fragment) [XLV73080.1]; ACKZDW_12680 [XLV73219.1]
GT1 (1): ACKZDW_21135 (fragment) [XLV71850.1]
GT2 (7): ACKZDW_10970 [XLV72999.1]; ACKZDW_10975 [XLV73000.1]; ACKZDW_18160 (fragment) [XLV71427.1]; ACKZDW_18355 [XLV71455.1]; ACKZDW_10980 [XLV73786.1]; ACKZDW_08745 [XLV72688.1]; ACKZDW_18450 [XLV71466.1]
GT4 (4): ACKZDW_25395 (fragment) [XLV72417.1]; ACKZDW_25370 [XLV72413.1]; ACKZDW_24735 [XLV73947.1]; ACKZDW_25405 (fragment) [XLV72419.1]
GT9 (2): ACKZDW_18130 (WaaC) [XLV71424.1]; ACKZDW_19600 (WaaF) [XLV71642.1]
GT20 (1): ACKZDW_20900 (OtsA) [XLV71824.1]
GT30 (1): ACKZDW_18125 (WaaA) [XLV71423.1]
GT32 (1): ACKZDW_22895 (fragment) [XLV72080.1]
GT41 (1): ACKZDW_05495 (fragment) [XLV71183.1]
GT83 (1): ACKZDW_24035 [XLV72233.1]
GT104 (1): ACKZDW_01165 (EarP) [XLV70792.1]
CE4 (2): ACKZDW_24620 (PuuE) [XLV72311.1]; ACKZDW_18410 [XLV71462.1]
CE8 (1): ACKZDW_22445 [XLV73908.1]
CE11 (1): ACKZDW_12345 (LpxC) [XLV73175.1]
CBM32 (4): ACKZDW_10625 [XLV72956.1]; ACKZDW_05540 [XLV70460.1]; ACKZDW_10620 [XLV72955.1]; ACKZDW_03020 [XLV71055.1]
CBM48+GH13 (1): ACKZDW_11625 (GlgB) [XLV73081.1]
CBM50 (3): ACKZDW_10680 (LysM) [XLV73782.1]; ACKZDW_09685 [XLV72828.1]; ACKZDW_17075 [XLV71285.1]